L-methionine biosynthesis via de novo pathway in Acidihalobacter aeolianus

Class: Amino-acid biosynthesis. Proteins placed by automatic annotation (unreviewed entries).

Sub-pathway: L-homoserine from L-aspartate
Step 1 of 3: aspartate kinase (EC 2.7.2.4). Genes: BJI67_04175 (A0A1D8K5Y5)
  L-aspartate + ATP = 4-phospho-L-aspartate + ADP [RHEA:23776]
Step 2 of 3: aspartate-semialdehyde dehydrogenase (EC 1.2.1.11). Genes: asd (BJI67_10155, A0A1D8K8V9)
  L-aspartate 4-semialdehyde + phosphate + NADP(+) = 4-phospho-L-aspartate + NADPH + H(+) [RHEA:24284]
Step 3 of 3: homoserine dehydrogenase (EC 1.1.1.3). Genes: BJI67_07410 (A0A1D8K7G6)
  L-homoserine + NAD(+) = L-aspartate 4-semialdehyde + NADH + H(+) [RHEA:15757]

Sub-pathway: O-succinyl-L-homoserine from L-homoserine
Step 1 of 1: homoserine O-succinyltransferase (EC 2.3.1.46). Genes: metAS (BJI67_14645, A0A1D8KB19)
  L-homoserine + succinyl-CoA = O-succinyl-L-homoserine + CoA [RHEA:22008]

Sub-pathway: L-homocysteine from O-succinyl-L-homoserine
Step 1 of 1. Genes: metZ (BJI67_10085, A0A1D8K8Q9)
  O-succinyl-L-homoserine + hydrogen sulfide = L-homocysteine + succinate [RHEA:27826]

Sub-pathway: L-methionine from L-homocysteine (MetE route)
Step 1 of 1: 5-methyltetrahydropteroyltriglutamate--homocysteine S-methyltransferase (EC 2.1.1.14). Genes: metE (BJI67_08075, A0A1D8K7R9), metE (BJI67_11675, A0A1D8KCB0)
  5-methyltetrahydropteroyltri-L-glutamate + L-homocysteine = tetrahydropteroyltri-L-glutamate + L-methionine [RHEA:21196]

Sub-pathway: L-methionine from L-homocysteine (MetH route)
Step 1 of 1: methionine synthase (EC 2.1.1.13). Genes: BJI67_12435 (A0A1D8K9W9)
  (6S)-5-methyl-5,6,7,8-tetrahydrofolate + L-homocysteine = (6S)-5,6,7,8-tetrahydrofolate + L-methionine [RHEA:11172]
